Glycolate biosynthesis in Roseospira goensis

Class: Organic acid metabolism. Proteins placed by automatic annotation (unreviewed entries).

Sub-pathway: glycolate from 2-phosphoglycolate
Step 1 of 1: phosphoglycolate phosphatase (EC 3.1.3.18). Genes: GGD88_001295 (A0A7W6RYH5)
  2-phosphoglycolate + H2O = glycolate + phosphate [RHEA:14369]
